MapMan bin: RNA biosynthesis > transcriptional regulation > transcription factor (E2F)
Species: Oryza sativa Japonica Group
Database: MapMan bin assignment (MapMan store resource 541)
Identifier: 15.5.10
Parent bin: RNA biosynthesis > transcriptional regulation

Genes assigned to this bin (6):
LOC4329577, LOC4330674, LOC4335808, LOC4340638, LOC4351555, LOC9266406
